One subsystem of KBase model GCF_000009965.1, a genome-scale metabolic model of Thermococcus kodakarensis KOD1: 3 reactions and 2 genes.
The model file names no subsystems; reactions are grouped by the subsystem or pathway that their identifiers have in BiGG, VMH, KEGG or MetaCyc, so a group may be only a fragment of its pathway.

reaction | equation | compartment | EC | gene rule | PMID
1D-myo-Inositol 1-phosphate phosphohydrolase | H2O + Inositol 1-phosphate -> Phosphate + L-Inositol | cytosol | 3.1.3.25 | TK_RS03895 | -
myo-Inositol-1-phosphate synthase | Inositol 1-phosphate <-> D-glucose-6-phosphate | cytosol | - | TK_RS11475 | -
1D-myo-Inositol 4-phosphate phosphohydrolase | H2O + Inositol 4-phosphate -> Phosphate + L-Inositol | cytosol | 3.1.3.25 | TK_RS03895 | -

Genes: TK_RS03895, TK_RS11475

Subsystem: Inositol phosphate metabolism